Pathway: Pyrimidine metabolism - Capilliphycus salinus
KEGG pathway csau00240
Organism: Capilliphycus salinus (Prokaryotes > Bacteria > Cyanobacteriota > Capilliphycus)
Genes are placed on KEGG's reference pathway by orthology. The organism may not use every step.
Only part of this genome's gene assignments is listed here.
Class: Metabolism > Nucleotide metabolism

Pyrimidine deoxyribonucleotide biosynthesis, UDP => dTTP (module M00938, complete in this genome):
1) UDP => dUDP. Reaction R02018.
2) dUDP <=> dUTP. ATP + dUDP <=> ADP + dUTP (R02331, EC 2.7.4.6). Catalysed by nucleoside-diphosphate kinase: ndk (ACL6C3_05475).
3) dUTP => dUMP. dUTP + H2O <=> dUMP + Diphosphate (R02100, EC 3.6.1.23). Catalysed by dUTP diphosphatase: dut (ACL6C3_24945).
4) dUMP => dTMP. 5,10-Methylenetetrahydrofolate + dUMP + NADPH + H+ <=> Tetrahydrofolate + dTMP + NADP+ (R06613, EC 2.1.1.148). Catalysed by thymidylate synthase (FAD): thyX (ACL6C3_24950).
5) dTMP => dTDP. ATP + dTMP <=> ADP + dTDP (R02094, EC 2.7.4.9). Catalysed by dTMP kinase: tmk (ACL6C3_06535).
6) dTDP <=> dTTP. ATP + dTDP <=> ADP + dTTP (R02093, EC 2.7.4.6). Catalysed by nucleoside-diphosphate kinase: ndk.

Pyrimidine ribonucleotide biosynthesis, UMP => UDP/UTP,CDP/CTP (module M00052, partly present):
1) UMP <=> UDP. ATP + UMP <=> ADP + UDP (R00158, EC 2.7.4.22). Catalysed by uridylate kinase: pyrH (ACL6C3_11120).
2) UDP <=> UTP. ATP + UDP <=> ADP + UTP (R00156, EC 2.7.4.6). Catalysed by nucleoside-diphosphate kinase: ndk.
3) UTP => CTP. Reaction R00571 or R00573.
4) CTP <=> CDP. ATP + CDP <=> ADP + CTP (R00570, EC 2.7.4.6). Catalysed by nucleoside-diphosphate kinase: ndk.

Further reactions:
L-Glutamine => Carbamoyl phosphate. 2 ATP + L-Glutamine + HCO3- + H2O <=> 2 ADP + Orthophosphate + L-Glutamate + Carbamoyl phosphate (R00575, EC 6.3.5.5). Catalysed by carbamoyl-phosphate synthase large subunit: carB (ACL6C3_03285); carbamoyl-phosphate synthase small subunit: carA (ACL6C3_25935).
N-Carbamoyl-L-aspartate <=> (S)-Dihydroorotate. (S)-Dihydroorotate + H2O <=> N-Carbamoyl-L-aspartate (R01993, EC 3.5.2.3). Catalysed by dihydroorotase: ACL6C3_01750.
Orotate + 5-Phospho-alpha-D-ribose 1-diphosphate <=> Orotidine 5'-phosphate. Orotidine 5'-phosphate + Diphosphate <=> Orotate + 5-Phospho-alpha-D-ribose 1-diphosphate (R01870, EC 2.4.2.10). Catalysed by orotate phosphoribosyltransferase: pyrE (ACL6C3_03875).
Orotidine 5'-phosphate => UMP. Orotidine 5'-phosphate <=> UMP + CO2 (R00965, EC 4.1.1.23). Catalysed by orotidine-5'-phosphate decarboxylase: pyrF (ACL6C3_01970).
Uracil => UMP. UMP + Diphosphate <=> Uracil + 5-Phospho-alpha-D-ribose 1-diphosphate (R00966, EC 2.4.2.9). Catalysed by uracil phosphoribosyltransferase: upp (ACL6C3_10080); pyrimidine operon attenuation protein / uracil phosphoribosyltransferase: pyrR (ACL6C3_21795).
UMP => Uridine. UMP + H2O <=> Uridine + Orthophosphate (R00963, EC 3.1.3.5). Catalysed by 5'/3'-nucleotidase: surE (ACL6C3_12310), surE (ACL6C3_29275).
dUMP => dUDP. ATP + dUMP <=> ADP + dUDP (R02098, EC 2.7.4.9). Catalysed by dTMP kinase: tmk.
dUMP => Deoxyuridine. dUMP + H2O <=> Deoxyuridine + Orthophosphate (R02102, EC 3.1.3.5). Catalysed by 5'/3'-nucleotidase: surE.
dTMP => Thymidine. dTMP + H2O <=> Thymidine + Orthophosphate (R01569, EC 3.1.3.5). Catalysed by 5'/3'-nucleotidase: surE.
Cytosine => Uracil. Cytosine + H2O <=> Uracil + Ammonia (R00974, EC 3.5.4.1). Catalysed by cytosine/creatinine deaminase: codA (ACL6C3_05610).
CMP => Cytidine. CMP + H2O <=> Cytidine + Orthophosphate (R00511, EC 3.1.3.5). Catalysed by 5'/3'-nucleotidase: surE.
CMP <=> CDP. ATP + CMP <=> ADP + CDP (R00512, EC 2.7.4.25). Catalysed by pantoate ligase / CMP/dCMP kinase: ACL6C3_29555.
dCDP <=> dCTP. ATP + dCDP <=> ADP + dCTP (R02326, EC 2.7.4.6). Catalysed by nucleoside-diphosphate kinase: ndk.
dCMP => Deoxycytidine. dCMP + H2O <=> Deoxycytidine + Orthophosphate (R01664, EC 3.1.3.5). Catalysed by 5'/3'-nucleotidase: surE.
dCMP <=> dCDP. ATP + dCMP <=> ADP + dCDP (R01665, EC 2.7.4.25). Catalysed by pantoate ligase / CMP/dCMP kinase: ACL6C3_29555.
2'-Deoxy-5-hydroxymethylcytidine-5'-diphosphate => 2'-Deoxy-5-hydroxymethylcytidine-5'-triphosphate. 2'-Deoxy-5-hydroxymethylcytidine-5'-diphosphate + ATP <=> 2'-Deoxy-5-hydroxymethylcytidine-5'-triphosphate + ADP (R00139, EC 2.7.4.6). Catalysed by nucleoside-diphosphate kinase: ndk.
5-Methylcytosine => Thymine. 5-Methylcytosine + H2O <=> Thymine + Ammonia (R01411, EC 3.5.4.1). Catalysed by cytosine/creatinine deaminase: codA.
3'-UMP => Uridine. 3'-UMP + H2O <=> Uridine + Orthophosphate (R01877, EC 3.1.3.6). Catalysed by 5'/3'-nucleotidase: surE.
3'-CMP => Cytidine. 3'-CMP + H2O <=> Cytidine + Orthophosphate (R02370, EC 3.1.3.6). Catalysed by 5'/3'-nucleotidase: surE.

Modules complete in this genome:
Pyrimidine deoxyribonucleotide biosynthesis, UDP => dTTP (M00938)
